MapMan bin: Cytoskeleton organisation > nuclear dynamics > nuclear movement > myosin-SUN-WIP adaptor (WIT)
Species: Cenchrus purpureus
Database: MapMan bin assignment (PLAZA 5.0)
Identifier: 20.4.2.2
Parent bin: Cytoskeleton organisation > nuclear dynamics > nuclear movement

Genes assigned to this bin (7):
- GWHGAORA004927
- GWHGAORA039842
- GWHGAORA040592
- GWHGAORA039866
- GWHGAORA040609
- GWHGAORA034357
- GWHGAORA005003
